A KEGG organism pathway
Organism: Asticcacaulis sp. ZE23SCel15 (Prokaryotes > Bacteria > Alphaproteobacteria > Asticcacaulis)
Projected from a reference pathway through KEGG orthologs, so not all of it need apply to this organism.

Reaction sequence 1 (genes listed for only part of it):
1) GTP => Formamidopyrimidine nucleoside triphosphate. GTP + H2O <=> Formamidopyrimidine nucleoside triphosphate (R00428, EC 3.5.4.16). Catalysed by GTP cyclohydrolase IA: folE (Q1W73_06030).
2) Formamidopyrimidine nucleoside triphosphate => 2,5-Diaminopyrimidine nucleoside triphosphate. Formamidopyrimidine nucleoside triphosphate + H2O <=> 2,5-Diaminopyrimidine nucleoside triphosphate + Formate (R05046, EC 3.5.4.16). Catalysed by GTP cyclohydrolase IA: folE.
3) 2,5-Diaminopyrimidine nucleoside triphosphate <=> 2,5-Diamino-6-(5'-triphosphoryl-3',4'-trihydroxy-2'-oxopentyl)-amino-4-oxopyrimidine (R05048, EC 3.5.4.16). Catalysed by GTP cyclohydrolase IA: folE.
4) 2,5-Diamino-6-(5'-triphosphoryl-3',4'-trihydroxy-2'-oxopentyl)-amino-4-oxopyrimidine => 7,8-Dihydroneopterin 3'-triphosphate. 7,8-Dihydroneopterin 3'-triphosphate + H2O <=> 2,5-Diamino-6-(5'-triphosphoryl-3',4'-trihydroxy-2'-oxopentyl)-amino-4-oxopyrimidine (R04639, EC 3.5.4.16). Catalysed by GTP cyclohydrolase IA: folE.
5) 7,8-Dihydroneopterin 3'-triphosphate => Dihydroneopterin phosphate. Reaction R04638. No gene is listed for this step.
6) Dihydroneopterin phosphate => 7,8-Dihydroneopterin. Reaction R04621. No gene is listed for this step.
* Alternative to steps 5-6: 7,8-Dihydroneopterin 3'-triphosphate => 7,8-Dihydroneopterin. 7,8-Dihydroneopterin 3'-triphosphate + 3 H2O <=> 7,8-Dihydroneopterin + 3 Orthophosphate (R04620, EC 3.1.3.1). Catalysed by alkaline phosphatase: Q1W73_00945, Q1W73_10185, Q1W73_17140; alkaline phosphatase D: Q1W73_01080, Q1W73_06520, Q1W73_17175.
7) 7,8-Dihydroneopterin => 6-(Hydroxymethyl)-7,8-dihydropterin. 7,8-Dihydroneopterin <=> Glycolaldehyde + 6-(Hydroxymethyl)-7,8-dihydropterin (R03504, EC 4.1.2.25). Catalysed by 7,8-dihydroneopterin aldolase/epimerase/oxygenase: folB (Q1W73_08735).
8) 6-(Hydroxymethyl)-7,8-dihydropterin => 6-Hydroxymethyl-7,8-dihydropterin diphosphate. ATP + 6-(Hydroxymethyl)-7,8-dihydropterin <=> AMP + 6-Hydroxymethyl-7,8-dihydropterin diphosphate (R03503, EC 2.7.6.3). Catalysed by 2-amino-4-hydroxy-6-hydroxymethyldihydropteridine diphosphokinase: folK (Q1W73_12355).
9) From the product of step 7: 6-(Hydroxymethyl)-7,8-dihydropterin => Dihydropteroate. 6-(Hydroxymethyl)-7,8-dihydropterin + 4-Aminobenzoate <=> Dihydropteroate + H2O (R03066, EC 2.5.1.15). Catalysed by dihydropteroate synthase: folP (Q1W73_08455).
10) From the product of step 8: 6-Hydroxymethyl-7,8-dihydropterin diphosphate => Dihydropteroate. 6-Hydroxymethyl-7,8-dihydropterin diphosphate + 4-Aminobenzoate <=> Diphosphate + Dihydropteroate (R03067, EC 2.5.1.15). Catalysed by dihydropteroate synthase: folP.
11) Dihydropteroate => Dihydrofolate. ATP + Dihydropteroate + L-Glutamate <=> ADP + Orthophosphate + Dihydrofolate (R02237, EC 6.3.2.12, 6.3.2.17). Catalysed by dihydrofolate synthase / folylpolyglutamate synthase: Q1W73_04355.
12) Dihydrofolate <=> Tetrahydrofolate. Tetrahydrofolate + NAD+ <=> Dihydrofolate + NADH + H+ (R00936, EC 1.5.1.3). Catalysed by dihydrofolate reductase: Q1W73_09570. Alternatively: Tetrahydrofolate + NADP+ <=> Dihydrofolate + NADPH + H+ (R00939, EC 1.5.1.3). Catalysed by dihydrofolate reductase: Q1W73_09570.

Reaction sequence 2:
1) GTP => Formamidopyrimidine nucleoside triphosphate. Reaction R00428 (folE), as in step 1 of reaction sequence 1.
2) Formamidopyrimidine nucleoside triphosphate => 2,5-Diaminopyrimidine nucleoside triphosphate. Reaction R05046 (folE), as in step 2 of reaction sequence 1.
3) 2,5-Diaminopyrimidine nucleoside triphosphate => 2,5-Diamino-6-(5'-triphosphoryl-3',4'-trihydroxy-2'-oxopentyl)-amino-4-oxopyrimidine. Reaction R05048 (folE), as in step 3 of reaction sequence 1.
4) 2,5-Diamino-6-(5'-triphosphoryl-3',4'-trihydroxy-2'-oxopentyl)-amino-4-oxopyrimidine => 7,8-Dihydroneopterin 3'-triphosphate. Reaction R04639 (folE), as in step 4 of reaction sequence 1.
5) 7,8-Dihydroneopterin 3'-triphosphate => 6-Carboxy-5,6,7,8-tetrahydropterin. 7,8-Dihydroneopterin 3'-triphosphate + H2O <=> 6-Carboxy-5,6,7,8-tetrahydropterin + Acetaldehyde + Triphosphate (R09959, EC 4.1.2.50). Catalysed by 6-pyruvoyltetrahydropterin/6-carboxytetrahydropterin synthase: Q1W73_08740.
6) 6-Carboxy-5,6,7,8-tetrahydropterin => 7-Carboxy-7-carbaguanine. 6-Carboxy-5,6,7,8-tetrahydropterin <=> 7-Carboxy-7-carbaguanine + Ammonia (R10002, EC 4.3.99.3). Catalysed by 7-carboxy-7-deazaguanine synthase: queE (Q1W73_12620).
7) 7-Carboxy-7-carbaguanine => 7-Cyano-7-carbaguanine. 2 ATP + Ammonia + 7-Carboxy-7-carbaguanine <=> 2 AMP + 2 Diphosphate + 7-Cyano-7-carbaguanine (R09978, EC 6.3.4.20). Catalysed by 7-cyano-7-deazaguanine synthase: queC (Q1W73_12615).
8) 7-Cyano-7-carbaguanine => 7-Aminomethyl-7-carbaguanine. 7-Aminomethyl-7-carbaguanine + 2 NADP+ <=> 7-Cyano-7-carbaguanine + 2 NADPH + 2 H+ (R07605, EC 1.7.1.13). Catalysed by 7-cyano-7-deazaguanine reductase: queF (Q1W73_00060).

Reaction sequence 3:
1) GTP => (8S)-3',8-Cyclo-7,8-dihydroguanosine 5'-triphosphate. GTP + S-Adenosyl-L-methionine + Reduced acceptor <=> (8S)-3',8-Cyclo-7,8-dihydroguanosine 5'-triphosphate + 5'-Deoxyadenosine + L-Methionine + Acceptor (R09394, EC 4.1.99.22). Catalysed by GTP 3',8-cyclase: moaA (Q1W73_06745).
2) (8S)-3',8-Cyclo-7,8-dihydroguanosine 5'-triphosphate => Precursor Z. (8S)-3',8-Cyclo-7,8-dihydroguanosine 5'-triphosphate + H2O <=> Precursor Z + Diphosphate (R11372, EC 4.6.1.17). Catalysed by cyclic pyranopterin monophosphate synthase: moaC (Q1W73_07550).
3) Precursor Z => Molybdopterin. Precursor Z + 2 Thiocarboxy-[sulfur-carrier protein] <=> Molybdopterin + 2 Sulfur-carrier protein (R09395, EC 2.8.1.12). Catalysed by molybdopterin synthase catalytic subunit: Q1W73_07545.
4) Molybdopterin => Adenylated molybdopterin. ATP + Molybdopterin <=> Diphosphate + Adenylated molybdopterin (R09726, EC 2.7.7.75). Catalysed by molybdopterin adenylyltransferase: moaB (Q1W73_06750).
5) Adenylated molybdopterin => Molybdoenzyme molybdenum cofactor. Adenylated molybdopterin + Molybdate <=> Molybdoenzyme molybdenum cofactor + AMP + H2O (R09735, EC 2.10.1.1). Catalysed by molybdopterin molybdotransferase: Q1W73_06755.

Further reactions:
* GTP => 2,5-Diamino-6-(5-phospho-D-ribosylamino)pyrimidin-4(3H)-one. GTP + 4 H2O <=> Formate + 2,5-Diamino-6-(5-phospho-D-ribosylamino)pyrimidin-4(3H)-one + 2 Orthophosphate (R00425, EC 3.5.4.25). Catalysed by 3,4-dihydroxy 2-butanone 4-phosphate synthase / GTP cyclohydrolase II: ribB (Q1W73_12500).
* 7,8-Dihydroneopterin 3'-triphosphate => 6-Pyruvoyltetrahydropterin. 7,8-Dihydroneopterin 3'-triphosphate <=> 6-Pyruvoyltetrahydropterin + Triphosphate (R04286, EC 4.2.3.12). Catalysed by 6-pyruvoyltetrahydropterin/6-carboxytetrahydropterin synthase: Q1W73_08740.
* 7,8-Dihydroneopterin => 7,8-Dihydroxanthopterin. 7,8-Dihydroneopterin + Oxygen <=> 7,8-Dihydroxanthopterin + Formate + Glycolaldehyde (R11037, EC 1.13.11.81). Catalysed by 7,8-dihydroneopterin aldolase/epimerase/oxygenase: folB.
* 7,8-Dihydroneopterin <=> 7,8-Dihydromonapterin (R11073, EC 5.1.99.8). Catalysed by 7,8-dihydroneopterin aldolase/epimerase/oxygenase: folB.
* Dihydrofolate <=> Folate. Dihydrofolate + NAD+ <=> Folate + NADH + H+ (R02235, EC 1.5.1.3). Catalysed by dihydrofolate reductase: Q1W73_09570.
* Folate => Tetrahydrofolate. Tetrahydrofolate + 2 NAD+ <=> Folate + 2 NADH + 2 H+ (R00937, EC 1.5.1.3). Catalysed by dihydrofolate reductase: Q1W73_09570.
* Tetrahydrofolate <=> THF-L-glutamate. ATP + Tetrahydrofolate + L-Glutamate <=> ADP + Orthophosphate + THF-L-glutamate (R00942, EC 6.3.2.17). Catalysed by dihydrofolate synthase / folylpolyglutamate synthase: Q1W73_04355.
* Folate => Tetrahydrofolate. Tetrahydrofolate + 2 NADP+ <=> Folate + 2 NADPH + 2 H+ (R00940, EC 1.5.1.3). Catalysed by dihydrofolate reductase: Q1W73_09570.
* Dihydrofolate <=> Folate. Dihydrofolate + NADP+ <=> Folate + NADPH + H+ (R02236, EC 1.5.1.3). Catalysed by dihydrofolate reductase: Q1W73_09570.
* Tetrahydrobiopterin => 4a-Hydroxytetrahydrobiopterin. L-Phenylalanine + Tetrahydrobiopterin + Oxygen <=> L-Tyrosine + 4a-Hydroxytetrahydrobiopterin (R07211, EC 1.14.16.1). Catalysed by phenylalanine-4-hydroxylase: phhA (Q1W73_04925).
* 4a-Hydroxytetrahydrobiopterin => Dihydrobiopterin. 4a-Hydroxytetrahydrobiopterin <=> Dihydrobiopterin + H2O (R04734, EC 4.2.1.96). Catalysed by 4a-hydroxytetrahydrobiopterin dehydratase: Q1W73_04920.
* 7,8-Dihydrobiopterin => Tetrahydrobiopterin. Tetrahydrobiopterin + NADP+ <=> 7,8-Dihydrobiopterin + NADPH + H+ (R11765, EC 1.5.1.3). Catalysed by dihydrofolate reductase: Q1W73_09570.
* Molybdoenzyme molybdenum cofactor => Guanylyl molybdenum cofactor. Molybdoenzyme molybdenum cofactor + GTP <=> Guanylyl molybdenum cofactor + Diphosphate (R11581, EC 2.7.7.77). Catalysed by molybdenum cofactor guanylyltransferase: Q1W73_06760.
* Molybdoenzyme molybdenum cofactor => Cytidylyl molybdenum cofactor. Molybdoenzyme molybdenum cofactor + CTP <=> Cytidylyl molybdenum cofactor + Diphosphate (R11582, EC 2.7.7.76). Catalysed by molybdenum cofactor cytidylyltransferase: Q1W73_05160.
* Chorismate => 4-Amino-4-deoxychorismate. Chorismate + L-Glutamine <=> 4-Amino-4-deoxychorismate + L-Glutamate (R01716, EC 2.6.1.85). Catalysed by para-aminobenzoate synthetase component I: Q1W73_02685.
* THF-polyglutamate <=> THF-polyglutamate. ATP + THF-polyglutamate(n) + L-Glutamate <=> ADP + Orthophosphate + THF-polyglutamate(n+1) (R04241, EC 6.3.2.17). Catalysed by dihydrofolate synthase / folylpolyglutamate synthase: Q1W73_04355.

The pathway described above: Folate biosynthesis - Asticcacaulis sp. ZE23SCel15
KEGG pathway asti00790
Class: Metabolism > Metabolism of cofactors and vitamins

Modules complete in this genome:
* Tetrahydrofolate biosynthesis, GTP => THF (M00126)
* Molybdenum cofactor biosynthesis, GTP => molybdenum cofactor (M00880)
* PreQ1 biosynthesis, GTP => 7-Aminomethyl-7-deazaguanine (M00988)
